Organism: Oryza sativa ssp. indica
Source: MapMan bin assignment (PLAZA 5.0)

Genes assigned to this bin (1):
- OsR498G0917423000.01

MapMan bin: RNA processing > pre-mRNA splicing > U2-type-intron-specific major spliceosome > U4/U6 U5 small nuclear ribonucleoprotein particle (snRNP) > protein factor (USP39)
Identifier: 16.2.1.5.4
Parent bin: RNA processing > pre-mRNA splicing > U2-type-intron-specific major spliceosome > U4/U6 U5 small nuclear ribonucleoprotein particle (snRNP)
